Pathway: Folate biosynthesis - Arabidopsis lyrata (lyrate rockcress)
KEGG pathway aly00790
Organism: Arabidopsis lyrata (lyrate rockcress) (Eukaryotes > Plants > Eudicots > Mustard family)
The steps and any description are KEGG's general ones. This genome's genes are matched to them by orthology.
Class: Metabolism > Metabolism of cofactors and vitamins

Tetrahydrofolate biosynthesis, GTP => THF (module M00126, complete in this genome)
Step 1: GTP => Formamidopyrimidine nucleoside triphosphate. GTP + H2O <=> Formamidopyrimidine nucleoside triphosphate (R00428, EC 3.5.4.16). Catalysed by GTP cyclohydrolase IA: 9318587.
Step 2: Formamidopyrimidine nucleoside triphosphate => 2,5-Diaminopyrimidine nucleoside triphosphate. Formamidopyrimidine nucleoside triphosphate + H2O <=> 2,5-Diaminopyrimidine nucleoside triphosphate + Formate (R05046, EC 3.5.4.16). Catalysed by GTP cyclohydrolase IA: 9318587.
Step 3: 2,5-Diaminopyrimidine nucleoside triphosphate <=> 2,5-Diamino-6-(5'-triphosphoryl-3',4'-trihydroxy-2'-oxopentyl)-amino-4-oxopyrimidine (R05048, EC 3.5.4.16). Catalysed by GTP cyclohydrolase IA: 9318587.
Step 4: 2,5-Diamino-6-(5'-triphosphoryl-3',4'-trihydroxy-2'-oxopentyl)-amino-4-oxopyrimidine => 7,8-Dihydroneopterin 3'-triphosphate. 7,8-Dihydroneopterin 3'-triphosphate + H2O <=> 2,5-Diamino-6-(5'-triphosphoryl-3',4'-trihydroxy-2'-oxopentyl)-amino-4-oxopyrimidine (R04639, EC 3.5.4.16). Catalysed by GTP cyclohydrolase IA: 9318587.
Step 5: 7,8-Dihydroneopterin 3'-triphosphate => Dihydroneopterin phosphate. Reaction R04638. No gene is listed for this step.
Step 6: Dihydroneopterin phosphate => 7,8-Dihydroneopterin. Reaction R04621. No gene is listed for this step.
  Alternative to steps 5-6: 7,8-Dihydroneopterin 3'-triphosphate => 7,8-Dihydroneopterin. 7,8-Dihydroneopterin 3'-triphosphate + 3 H2O <=> 7,8-Dihydroneopterin + 3 Orthophosphate (R04620, EC 3.1.3.1). Catalysed by alkaline phosphatase D: 9301609.
Step 7: 7,8-Dihydroneopterin => 6-(Hydroxymethyl)-7,8-dihydropterin. 7,8-Dihydroneopterin <=> Glycolaldehyde + 6-(Hydroxymethyl)-7,8-dihydropterin (R03504, EC 4.1.2.25). Catalysed by 7,8-dihydroneopterin aldolase/epimerase/oxygenase: 9302599, 9320929, 9321529.
Step 8: 6-(Hydroxymethyl)-7,8-dihydropterin => 6-Hydroxymethyl-7,8-dihydropterin diphosphate. ATP + 6-(Hydroxymethyl)-7,8-dihydropterin <=> AMP + 6-Hydroxymethyl-7,8-dihydropterin diphosphate (R03503, EC 2.7.6.3). Catalysed by 2-amino-4-hydroxy-6-hydroxymethyldihydropteridine diphosphokinase / dihydropteroate synthase: 9305475, 9324769.
Step 9: From the product of step 7: 6-(Hydroxymethyl)-7,8-dihydropterin => Dihydropteroate. 6-(Hydroxymethyl)-7,8-dihydropterin + 4-Aminobenzoate <=> Dihydropteroate + H2O (R03066, EC 2.5.1.15). Catalysed by 2-amino-4-hydroxy-6-hydroxymethyldihydropteridine diphosphokinase / dihydropteroate synthase: 9305475, 9324769.
Step 10: From the product of step 8: 6-Hydroxymethyl-7,8-dihydropterin diphosphate => Dihydropteroate. 6-Hydroxymethyl-7,8-dihydropterin diphosphate + 4-Aminobenzoate <=> Diphosphate + Dihydropteroate (R03067, EC 2.5.1.15). Catalysed by 2-amino-4-hydroxy-6-hydroxymethyldihydropteridine diphosphokinase / dihydropteroate synthase: 9305475, 9324769.
Step 11: Dihydropteroate => Dihydrofolate. ATP + Dihydropteroate + L-Glutamate <=> ADP + Orthophosphate + Dihydrofolate (R02237, EC 6.3.2.12, 6.3.2.17). Catalysed by folylpolyglutamate synthase: 110230025, 9307263, 9312385; dihydrofolate synthase: 9306705.
Step 12: Dihydrofolate <=> Tetrahydrofolate. Tetrahydrofolate + NAD+ <=> Dihydrofolate + NADH + H+ (R00936, EC 1.5.1.3). Catalysed by dihydrofolate reductase / thymidylate synthase: 9305209, 9316457, 9322288. Alternatively: Tetrahydrofolate + NADP+ <=> Dihydrofolate + NADPH + H+ (R00939, EC 1.5.1.3). Catalysed by dihydrofolate reductase / thymidylate synthase: 9305209, 9316457, 9322288.

Molybdenum cofactor biosynthesis, GTP => molybdenum cofactor (module M00880, complete in this genome)
Step 1: GTP => (8S)-3',8-Cyclo-7,8-dihydroguanosine 5'-triphosphate. GTP + S-Adenosyl-L-methionine + Reduced acceptor <=> (8S)-3',8-Cyclo-7,8-dihydroguanosine 5'-triphosphate + 5'-Deoxyadenosine + L-Methionine + Acceptor (R09394, EC 4.1.99.22). Catalysed by GTP 3',8-cyclase: 9315422.
Step 2: (8S)-3',8-Cyclo-7,8-dihydroguanosine 5'-triphosphate => Precursor Z. (8S)-3',8-Cyclo-7,8-dihydroguanosine 5'-triphosphate + H2O <=> Precursor Z + Diphosphate (R11372, EC 4.6.1.17). Catalysed by cyclic pyranopterin monophosphate synthase: 9328137.
Step 3: Precursor Z => Molybdopterin. Precursor Z + 2 Thiocarboxy-[sulfur-carrier protein] <=> Molybdopterin + 2 Sulfur-carrier protein (R09395, EC 2.8.1.12). Catalysed by molybdopterin synthase catalytic subunit: 9317996.
Step 4: Molybdopterin => Adenylated molybdopterin. ATP + Molybdopterin <=> Diphosphate + Adenylated molybdopterin (R09726, EC 2.7.7.75). Catalysed by gephyrin: 9310094.
Step 5: Adenylated molybdopterin => Molybdoenzyme molybdenum cofactor. Adenylated molybdopterin + Molybdate <=> Molybdoenzyme molybdenum cofactor + AMP + H2O (R09735, EC 2.10.1.1). Catalysed by gephyrin: 9310094.

Further reactions
  GTP => 2,5-Diamino-6-(5-phospho-D-ribosylamino)pyrimidin-4(3H)-one. GTP + 4 H2O <=> Formate + 2,5-Diamino-6-(5-phospho-D-ribosylamino)pyrimidin-4(3H)-one + 2 Orthophosphate (R00425, EC 3.5.4.25). Catalysed by 3,4-dihydroxy 2-butanone 4-phosphate synthase / GTP cyclohydrolase II: 9302420, 9302680, 9316511.
  7,8-Dihydroneopterin => 7,8-Dihydroxanthopterin. 7,8-Dihydroneopterin + Oxygen <=> 7,8-Dihydroxanthopterin + Formate + Glycolaldehyde (R11037, EC 1.13.11.81). Catalysed by 7,8-dihydroneopterin aldolase/epimerase/oxygenase: 9302599, 9320929, 9321529.
  7,8-Dihydroneopterin <=> 7,8-Dihydromonapterin (R11073, EC 5.1.99.8). Catalysed by 7,8-dihydroneopterin aldolase/epimerase/oxygenase: 9302599, 9320929, 9321529.
  Dihydrofolate <=> Folate. Dihydrofolate + NAD+ <=> Folate + NADH + H+ (R02235, EC 1.5.1.3). Catalysed by dihydrofolate reductase / thymidylate synthase: 9305209, 9316457, 9322288.
  Folate => Tetrahydrofolate. Tetrahydrofolate + 2 NAD+ <=> Folate + 2 NADH + 2 H+ (R00937, EC 1.5.1.3). Catalysed by dihydrofolate reductase / thymidylate synthase: 9305209, 9316457, 9322288.
  Tetrahydrofolate <=> THF-L-glutamate. ATP + Tetrahydrofolate + L-Glutamate <=> ADP + Orthophosphate + THF-L-glutamate (R00942, EC 6.3.2.17). Catalysed by folylpolyglutamate synthase: 110230025, 9307263, 9312385.
  Folate => Tetrahydrofolate. Tetrahydrofolate + 2 NADP+ <=> Folate + 2 NADPH + 2 H+ (R00940, EC 1.5.1.3). Catalysed by dihydrofolate reductase / thymidylate synthase: 9305209, 9316457, 9322288.
  Dihydrofolate <=> Folate. Dihydrofolate + NADP+ <=> Folate + NADPH + H+ (R02236, EC 1.5.1.3). Catalysed by dihydrofolate reductase / thymidylate synthase: 9305209, 9316457, 9322288.
  6-Pyruvoyltetrahydropterin => 6-Lactoyl-5,6,7,8-tetrahydropterin. 6-Lactoyl-5,6,7,8-tetrahydropterin + NADP+ <=> 6-Pyruvoyltetrahydropterin + NADPH + H+ (R04285, EC 1.1.1.184). Catalysed by carbonyl reductase 1: 9301912, 9302530, 9312590.
  4a-Hydroxytetrahydrobiopterin => Dihydrobiopterin. 4a-Hydroxytetrahydrobiopterin <=> Dihydrobiopterin + H2O (R04734, EC 4.2.1.96). Catalysed by 4a-hydroxytetrahydrobiopterin dehydratase: 9300173, 9326895.
  Sepiapterin => 7,8-Dihydrobiopterin. 7,8-Dihydrobiopterin + NADP+ <=> Sepiapterin + NADPH + H+ (R02975, EC 1.1.1.184). Catalysed by carbonyl reductase 1: 9301912, 9302530, 9312590.
  Molybdoenzyme molybdenum cofactor => Thio-molybdenum cofactor. Molybdoenzyme molybdenum cofactor + L-Cysteine + Reduced acceptor + H+ <=> Thio-molybdenum cofactor + L-Alanine + H2O + Acceptor (R11583, EC 2.8.1.9). Catalysed by molybdenum cofactor sulfurtransferase: 9328977.
  Chorismate => 4-Amino-4-deoxychorismate. Chorismate + L-Glutamine <=> 4-Amino-4-deoxychorismate + L-Glutamate (R01716, EC 2.6.1.85). Catalysed by para-aminobenzoate synthetase: 9317083.
  4-Amino-4-deoxychorismate => 4-Aminobenzoate. 4-Amino-4-deoxychorismate <=> 4-Aminobenzoate + Pyruvate (R05553, EC 4.1.3.38). Catalysed by 4-amino-4-deoxychorismate lyase: 9302309.
  THF-polyglutamate <=> THF-polyglutamate. ATP + THF-polyglutamate(n) + L-Glutamate <=> ADP + Orthophosphate + THF-polyglutamate(n+1) (R04241, EC 6.3.2.17). Catalysed by folylpolyglutamate synthase: 110230025, 9307263, 9312385.
  THF-polyglutamate => Tetrahydrofolate. THF-polyglutamate + (n-1) H2O <=> Tetrahydrofolate + (n-1) L-Glutamate (R04242, EC 3.4.19.9). Catalysed by gamma-glutamyl hydrolase: 9298735, 9298737, 9298738, 9323814, 9323815, 9323816.

Compounds on the reference map, across all species
GTP; Tetrahydrofolate; 5-Phospho-alpha-D-ribose 1-diphosphate; 4-Hydroxybenzoate; Chorismate; Glycolaldehyde; Dihydrobiopterin; Tetrahydrobiopterin; Dihydrofolate; Folate; 4-Aminobenzoate; Sepiapterin; Dihydropteroate; 5,6,7,8-Tetrahydromethanopterin; 6-(Hydroxymethyl)-7,8-dihydropterin; 2,5-Diamino-6-(5-phospho-D-ribosylamino)pyrimidin-4(3H)-one; Pyrimidodiazepine; 7,8-Dihydrobiopterin; THF-polyglutamate; 6-Pyruvoyltetrahydropterin; 6-Lactoyl-5,6,7,8-tetrahydropterin; 6-Hydroxymethyl-7,8-dihydropterin diphosphate; 7,8-Dihydroneopterin; 7,8-Dihydroneopterin 3'-triphosphate; Formamidopyrimidine nucleoside triphosphate; 2,5-Diaminopyrimidine nucleoside triphosphate; Molybdopterin; Dihydroneopterin phosphate; Neopterin; 7,8-Dihydromethanopterin; 2,5-Diamino-6-(5'-triphosphoryl-3',4'-trihydroxy-2'-oxopentyl)-amino-4-oxopyrimidine; Biopterin; THF-L-glutamate; 4-Amino-4-deoxychorismate; 4a-Hydroxytetrahydrobiopterin; 7-Cyano-7-carbaguanine; 7-Aminomethyl-7-carbaguanine; Molybdoenzyme molybdenum cofactor; Precursor Z; Tetrahydrosarcinapterin; Adenylated molybdopterin; Guanylyl molybdenum cofactor; 6-Carboxy-5,6,7,8-tetrahydropterin; 7-Carboxy-7-carbaguanine; L-threo-Tetrahydrobiopterin; 4-(beta-D-Ribofuranosyl)aniline 5'-phosphate; N-[(7,8-Dihydropterin-6-yl)methyl]-4-(beta-D-ribofuranosyl)aniline 5'-phosphate; 7,8-Dihydroneopterin 2'-phosphate; 7,8-Dihydroneopterin 2',3'-cyclic phosphate; 5,6,7,8-Tetrahydromonapterin; 7,8-Dihydromonapterin; 7,8-Dihydroxanthopterin; 7,8-Dihydromonapterin 3'-triphosphate; 4-(beta-D-Ribofuranosyl)phenol 5'-phosphate; (8S)-3',8-Cyclo-7,8-dihydroguanosine 5'-triphosphate; Cytidylyl molybdenum cofactor; Thio-molybdenum cofactor; 6-(1'-Hydroxy-2'-oxopropyl)-tetrahydropterin

Modules complete in this genome
  Tetrahydrofolate biosynthesis, GTP => THF (M00126)
  Molybdenum cofactor biosynthesis, GTP => molybdenum cofactor (M00880)

Related pathways
  Purine metabolism; Phenylalanine, tyrosine and tryptophan biosynthesis; One carbon pool by folate
